IMP biosynthesis via salvage pathway in Neorhizobium alkalisoli

Class: Purine metabolism. Proteins placed by automatic annotation (unreviewed entries).

Sub-pathway: IMP from hypoxanthine
Step 1 of 1: hypoxanthine phosphoribosyltransferase (EC 2.4.2.8). Genes: FHW37_106307 (A0A561QJ01)
  IMP + diphosphate = hypoxanthine + 5-phospho-alpha-D-ribose 1-diphosphate [RHEA:17973]
  GMP + diphosphate = guanine + 5-phospho-alpha-D-ribose 1-diphosphate [RHEA:25424]
